# Phytohormone action > brassinosteroid > perception and signal transduction > protein kinase (BIN2)

Organism: Oryza sativa Kitaake
Source: MapMan bin assignment (PLAZA 5.0)

Genes assigned to this bin (4):
- OsKitaake01g075100
- OsKitaake02g102000
- OsKitaake05g070300
- OsKitaake06g181500

Identifier: 11.3.2.3
Parent bin: Phytohormone action > brassinosteroid > perception and signal transduction
